D-alanine biosynthesis in Staphylococcus shinii

Class: Amino-acid biosynthesis. Proteins placed by automatic annotation (unreviewed entries).

Sub-pathway: D-alanine from L-alanine
Step 1 of 1: alanine racemase (EC 5.1.1.1). Genes: alr (BU112_08640, A0A418IEM7)
  L-alanine = D-alanine [RHEA:20249]
